Organism: Asparagus officinalis
Source: MapMan bin assignment (PLAZA 5.0)

Genes assigned to this bin (3):
- evm.TU.AsparagusV1_03.1266.V1.1
- evm.TU.AsparagusV1_06.489.V1.1
- evm.TU.AsparagusV1_08.2803.V1.1

MapMan bin: Amino acid metabolism > biosynthesis > glutamate family > glutamate-derived amino acids > gamma-aminobutyrate (GABA) > glutamate decarboxylase
Identifier: 4.1.1.1.3.1
Parent bin: Amino acid metabolism > biosynthesis > glutamate family > glutamate-derived amino acids > gamma-aminobutyrate (GABA)
